Organism: Lacrimispora xylanisolvens. Proteins placed by automatic annotation (unreviewed entries).

Sub-pathway: L-serine from 3-phospho-D-glycerate
Step 2 of 3: phosphoserine transaminase (EC 2.6.1.52). Genes: serC (BXY41_110192, A0A2S6HPL7)
  O-phospho-L-serine + 2-oxoglutarate = 3-phosphooxypyruvate + L-glutamate [RHEA:14329]
  4-(phosphooxy)-L-threonine + 2-oxoglutarate = (R)-3-hydroxy-2-oxo-4-phosphooxybutanoate + L-glutamate [RHEA:16573]

Pathway: L-serine biosynthesis (amino-acid biosynthesis) in Lacrimispora xylanisolvens.
